Organism: Oryza alta
Source: MapMan bin assignment (PLAZA 5.0)

Genes assigned to this bin (4):
GWHGAZTO019364, GWHGAZTO030163, GWHGAZTO070999, GWHGAZTO079844

MapMan bin: Protein homeostasis > ubiquitin-proteasome system > 26S proteasome > 19S regulatory particle > non-ATPase components > regulatory component RPN7
Identifier: 19.2.5.2.2.6
Parent bin: Protein homeostasis > ubiquitin-proteasome system > 26S proteasome > 19S regulatory particle > non-ATPase components
